EMBL GEMs Mycobacterium tusciae DSM 44153: Transport
Organism: Mycobacterium tusciae DSM 44153
77 reactions and 73 genes.
The model file names no subsystems; reactions are grouped by the subsystem or pathway that their identifiers have in BiGG, VMH, KEGG or MetaCyc, so a group may be only a fragment of its pathway.

- H+ [extracellular space] + 2-Phosphoglycolate [extracellular space] ⇌ 2-Phosphoglycolate [cytosol] + H+ [cytosol]. 2 Phosphoglycolate transport inout via proton symport, no gene assigned.
- Acetyl-cystine-bimane [cytosol] ⇌ Acetyl-cystine-bimane [extracellular space]. ACYSBMNt, no gene assigned.
- Adenosine [extracellular space] + H+ [extracellular space] → Adenosine [cytosol] + H+ [cytosol]. Adenosine transport in via proton symport, encoded by WP_083123218.1.
- L-Arabinose [extracellular space] + H+ [extracellular space] ⇌ L-Arabinose [cytosol] + H+ [cytosol]. L-arabinose transport via proton symport, no gene assigned.
- Beta-Alanine [extracellular space] + H+ [extracellular space] → Beta-Alanine [cytosol] + H+ [cytosol]. Beta Alanine transport in via proton symport, encoded by WP_083124021.1.
- Bimane [cytosol] ⇌ Bimane [extracellular space]. BMNt, no gene assigned.
- ATP [cytosol] + H2O [cytosol] + Butanesulfonate [extracellular space] → ADP [cytosol] + H+ [cytosol] + Phosphate [cytosol] + Butanesulfonate [cytosol]. Butanesulfonate transport via ABC system, encoded by WP_023363448.1 and WP_023363450.1 and WP_079457954.1.
- ATP [cytosol] + Calcium [cytosol] + H2O [cytosol] → ADP [cytosol] + H+ [cytosol] + Phosphate [cytosol] + Calcium [extracellular space]. Calcium efflux  via ABC system (EC 3.6.3, 3.6.3.8), encoded by WP_083127848.1.
- Calcium [cytosol] + H+ [extracellular space] ⇌ H+ [cytosol] + Calcium [extracellular space]. Calcium transport inout via proton antiporter, no gene assigned.
- ATP [cytosol] + H2O [cytosol] + Choline [extracellular space] → ADP [cytosol] + Choline [cytosol] + H+ [cytosol] + Phosphate [cytosol]. Choline transport via ABC system, encoded by WP_083126365.1 and WP_083126366.1 and WP_083126367.1 and WP_083126368.1.
- ATP [cytosol] + H2O [cytosol] + Choline sulfate [extracellular space] → ADP [cytosol] + H+ [cytosol] + Phosphate [cytosol] + Choline sulfate [cytosol]. Choline sulfate transport in via ABC system, no gene assigned.
- Co2+ [cytosol] ⇌ Co2+ [extracellular space]. Cobalt (Co+2) transport via diffusion (extracellular to cytoplasm), encoded by WP_083123876.1.
- ATP [cytosol] + H2O [cytosol] + L-Carnitine [extracellular space] → ADP [cytosol] + L-Carnitine [cytosol] + H+ [cytosol] + Phosphate [cytosol]. L-carnitine transport via ABC system, encoded by WP_083126365.1 and WP_083126366.1 and WP_083126367.1 and WP_083126368.1.
- Cytosine [extracellular space] + H+ [extracellular space] → Cytosine [cytosol] + H+ [cytosol]. Cytosine transport in via proton symport, encoded by WP_083123218.1.
- ATP [cytosol] + H2O [cytosol] + Crotonobetaine [extracellular space] → ADP [cytosol] + Crotonobetaine [cytosol] + H+ [cytosol] + Phosphate [cytosol]. Crotonobetaine transport in via ABC system, no gene assigned.
- D-Alanine [extracellular space] + H+ [extracellular space] ⇌ D-Alanine [cytosol] + H+ [cytosol]. D-alanine transport via proton symport, encoded by WP_083125999.1.
- H+ [extracellular space] + Dextrin [extracellular space] → H+ [cytosol] + Dextrin [cytosol]. Dextrin transport in via proton symport, no gene assigned.
- Dihydroxyacetone [extracellular space] ⇌ Dihydroxyacetone [cytosol]. Dihydroxyacetone transport via facilitated diffusion, no gene assigned.
- ATP [cytosol] + H2O [cytosol] + Ethanesulfonate [extracellular space] → ADP [cytosol] + H+ [cytosol] + Phosphate [cytosol] + Ethanesulfonate [cytosol]. Ethanesulfonate transport via ABC system, encoded by WP_023363448.1 and WP_023363450.1 and WP_079457954.1.
- ATP [cytosol] + H2O [cytosol] + Fe2+ [extracellular space] → ADP [cytosol] + Fe2+ [cytosol] + H+ [cytosol] + Phosphate [cytosol]. Iron (II) transport via ABC system, encoded by WP_083125210.1 or (WP_083125290.1 and WP_083125291.1).
- ATP [cytosol] + H2O [cytosol] + Fe3+ [extracellular space] → ADP [cytosol] + Fe3+ [cytosol] + H+ [cytosol] + Phosphate [cytosol]. Iron (III) transport via ABC system (EC 3.6.3.30), encoded by WP_083125290.1 and WP_083125291.1.
- H+ [extracellular space] + Folate [extracellular space] ⇌ H+ [cytosol] + Folate [cytosol]. Folate transport via proton simport, no gene assigned.
- Formate [extracellular space] + H+ [extracellular space] → Formate [cytosol] + H+ [cytosol]. Formate transport in via proton symport, encoded by WP_083126438.1.
- Phosphoenolpyruvate [cytosol] + D-Fructose [extracellular space] → D-Fructose 1-phosphate [cytosol] + Pyruvate [cytosol]. D-fructose transport via PEP:Pyr PTS, encoded by WP_083128295.1 or (WP_083128292.1 and WP_083128295.1).
- D-Fructose [periplasm] + H+ [periplasm] → D-Fructose [cytosol] + H+ [cytosol]. D-fructose transport in via proton symport (periplasm), encoded by WP_083123289.1.
- Fumarate [extracellular space] + H+ [extracellular space] ⇌ Fumarate [cytosol] + H+ [cytosol]. Fumarate reversible transport via symport, encoded by WP_083124396.1 or WP_083126806.1.
- D-Galacturonate [extracellular space] + H+ [extracellular space] ⇌ D-Galacturonate [cytosol] + H+ [cytosol]. D-galacturonate transport via proton symport, reversible, encoded by WP_083126157.1.
- ATP [cytosol] + H2O [cytosol] + D-Glucose [extracellular space] → ADP [cytosol] + D-Glucose [cytosol] + H+ [cytosol] + Phosphate [cytosol]. D-glucose transport via ABC system (EC 3.6.3.17), encoded by WP_083123878.1 and WP_083123879.1 and WP_083123880.1.
- D-Gluconate [extracellular space] + H+ [extracellular space] ⇌ D-Gluconate [cytosol] + H+ [cytosol]. D-gluconate transport via proton symport, reversible, encoded by WP_083123233.1.
- Phosphoenolpyruvate [cytosol] + D-Glucose [extracellular space] → D-Glucose 6-phosphate [cytosol] + Pyruvate [cytosol]. D-glucose transport via PEP:Pyr PTS, encoded by WP_083127034.1 and WP_083127036.1.
- D-Glucuronate [extracellular space] + H+ [extracellular space] ⇌ D-Glucuronate [cytosol] + H+ [cytosol]. D-glucuronate transport via proton symport, reversible, encoded by WP_083126157.1.
- ATP [cytosol] + H2O [cytosol] + L-Glutamine [extracellular space] → ADP [cytosol] + L-Glutamine [cytosol] + H+ [cytosol] + Phosphate [cytosol]. L-glutamine transport via ABC system (EC 3.6.3.21), encoded by WP_083124102.1 and WP_083127610.1 and WP_083127611.1 and WP_083127613.1.
- ATP [cytosol] + H2O [cytosol] + L-Glutamate [extracellular space] → ADP [cytosol] + L-Glutamate [cytosol] + H+ [cytosol] + Phosphate [cytosol]. L-glutamate transport via ABC system (EC 3.6.3.21), encoded by WP_083124351.1 and WP_083124352.1.
- L-Glutamate [extracellular space] + H+ [extracellular space] ⇌ L-Glutamate [cytosol] + H+ [cytosol]. L glutamate transport via proton symport  reversible, encoded by WP_083123830.1.
- ATP [cytosol] + H2O [cytosol] + Glycine betaine [extracellular space] → ADP [cytosol] + Glycine betaine [cytosol] + H+ [cytosol] + Phosphate [cytosol]. Glycine betaine transport via ABC system, encoded by WP_083126365.1 and WP_083126366.1 and WP_083126367.1 and WP_083126368.1.
- Glycine betaine [extracellular space] + H+ [extracellular space] ⇌ Glycine betaine [cytosol] + H+ [cytosol]. Glycine betaine transport via proton symport, reversible, encoded by WP_083125026.1.
- ATP [cytosol] + H2O [cytosol] + Hexanesulfonate [extracellular space] → ADP [cytosol] + H+ [cytosol] + Phosphate [cytosol] + Hexanesulfonate [cytosol]. Hexanesulfonate transport via ABC system, encoded by WP_023363448.1 and WP_023363450.1 and WP_079457954.1.
- H+ [extracellular space] + L-Histidine [extracellular space] ⇌ H+ [cytosol] + L-Histidine [cytosol]. L histidine reversible transport via proton symport, encoded by WP_083126475.1.
- H+ [extracellular space] + 4-Hydroxyphenylacetate [extracellular space] ⇌ H+ [cytosol] + 4-Hydroxyphenylacetate [cytosol]. Ydroxyphenylacetate transport in via proton symporter, encoded by WP_083128128.1.
- H+ [extracellular space] + Inosine [extracellular space] → H+ [cytosol] + Inosine [cytosol]. Inosine transport in via proton symport, encoded by WP_083123218.1.
- ATP [cytosol] + H2O [cytosol] + Isethionate [extracellular space] → ADP [cytosol] + H+ [cytosol] + Phosphate [cytosol] + Isethionate [cytosol]. Isethionate transport via ABC system, encoded by WP_023363448.1 and WP_023363450.1 and WP_079457954.1.
- H+ [extracellular space] + D-Malate [extracellular space] → H+ [cytosol] + D-Malate [cytosol]. D malate transport in via proton symport, no gene assigned.
- L-Lactate [cytosol] + Sodium [cytosol] + 2 H+ [extracellular space] + L-Malate [extracellular space] → 2 H+ [cytosol] + L-Malate [cytosol] + L-Lactate [extracellular space] + Sodium [extracellular space]. Malate HNa lactate antiporter, encoded by WP_083124566.1.
- H+ [extracellular space] + L-Malate [extracellular space] ⇌ H+ [cytosol] + L-Malate [cytosol]. L malate reversible transport via proton symport, encoded by WP_083124396.1 or WP_083126806.1.
- ATP [cytosol] + H2O [cytosol] + Maltose [extracellular space] → ADP [cytosol] + H+ [cytosol] + Maltose [cytosol] + Phosphate [cytosol]. Maltose transport via ABC system (EC 3.6.3.19), encoded by WP_083123878.1 and WP_083123879.1 and WP_083123880.1.
- ATP [cytosol] + H2O [cytosol] + Maltoheptaose [extracellular space] → ADP [cytosol] + H+ [cytosol] + Maltoheptaose [cytosol] + Phosphate [cytosol]. MALTHPabc, encoded by WP_083123878.1 and WP_083123879.1 and WP_083123880.1.
- Magnesium [extracellular space] → Magnesium [cytosol]. Magnesium transport in/out via permease (no H+), encoded by WP_083123876.1 or WP_083123886.1 or WP_083126884.1.
- H+ [extracellular space] + Mn2+ [extracellular space] → H+ [cytosol] + Mn2+ [cytosol]. Manganese transport in via proton symport, encoded by WP_083128861.1.
- ATP [cytosol] + H2O [cytosol] + Methanesulfonate [extracellular space] → ADP [cytosol] + H+ [cytosol] + Methanesulfonate [cytosol] + Phosphate [cytosol]. Methanesulfonate transport via ABC system, encoded by WP_023363448.1 and WP_023363450.1 and WP_079457954.1.
- Sodium [cytosol] + 2 H+ [extracellular space] → 2 H+ [cytosol] + Sodium [extracellular space]. Sodium proton antiporter (H:NA is 2), encoded by WP_083123761.1.
- Nitrite [cytosol] + Nitrate [extracellular space] → Nitrate [cytosol] + Nitrite [extracellular space]. Nitrate transport in via nitrite antiport, encoded by WP_083126047.1.
- H+ [periplasm] + Undecaprenyl diphosphate galactose-rhamnose-mannose-abequose-acetyl [cytosol] → H+ [cytosol] + Undecaprenyl diphosphate galactose-rhamnose-mannose-abequose-acetyl [periplasm]. O-antigen unit (O5) translocase, no gene assigned.
- Undecaprenyl diphosphate galactose-rhamnose-mannose-abequose-acetyl [periplasm] → Undecaprenyl diphosphate galactose-rhamnose-mannose-abequose-acetyl [extracellular space]. O-antigen unit (O5) translocase, no gene assigned.
- H+ [extracellular space] + Phenylacetic acid [extracellular space] ⇌ H+ [cytosol] + Phenylacetic acid [cytosol]. PACt2r, no gene assigned.
- Phthiocerol dimycocerosate A (Mtb) [cytosol] → Phthiocerol dimycocerosate A (Mtb) [extracellular space]. Pdima translocase, encoded by WP_083123450.1.
- ATP [cytosol] + H2O [cytosol] + Phosphate [extracellular space] → ADP [cytosol] + H+ [cytosol] + 2 Phosphate [cytosol]. Phosphate transport via ABC system (EC 3.6.3.27), encoded by WP_083128996.1.
- Phenol phthiocerol dimycocerosate (Mtb) [cytosol] → Phenol phthiocerol dimycocerosate (Mtb) [extracellular space]. Ppdima translocase, encoded by WP_083123450.1.
- ATP [cytosol] + H2O [cytosol] + L-Proline [extracellular space] → ADP [cytosol] + H+ [cytosol] + Phosphate [cytosol] + L-Proline [cytosol]. L-proline transport via ABC system, encoded by WP_083126365.1 and WP_083126366.1 and WP_083126367.1 and WP_083126368.1.
- ATP [cytosol] + H2O [cytosol] + Putrescine [extracellular space] → ADP [cytosol] + H+ [cytosol] + Phosphate [cytosol] + Putrescine [cytosol]. Putrescine transport via ABC system (EC 3.6.3.31), encoded by (WP_083123220.1 and WP_083123221.1 and WP_083123222.1 and WP_083123223.1) or (WP_083125767.1 and WP_083125768.1 and WP_083125769.1 and WP_083125867.1).
- ATP [cytosol] + H2O [cytosol] + D-Ribose [extracellular space] → ADP [cytosol] + H+ [cytosol] + Phosphate [cytosol] + D-Ribose [cytosol]. D-ribose transport via ABC system (EC 3.6.3.17), encoded by WP_083123878.1 and WP_083123879.1 and WP_083123880.1.
- H+ [extracellular space] + Shikimate [extracellular space] ⇌ H+ [cytosol] + Shikimate [cytosol]. SKMt2, encoded by WP_083126175.1.
- ATP [cytosol] + H2O [cytosol] + Spermidine [extracellular space] → ADP [cytosol] + H+ [cytosol] + Phosphate [cytosol] + Spermidine [cytosol]. Spermidine transport via ABC system (EC 3.6.3.31), encoded by (WP_083123220.1 and WP_083123221.1 and WP_083123222.1 and WP_083123223.1) or (WP_083125767.1 and WP_083125768.1 and WP_083125769.1 and WP_083125867.1).
- Sulfur [extracellular space] ⇌ Sulfur [cytosol]. Sulfur diffusion, spontaneous (no gene).
- ATP [cytosol] + H2O [cytosol] + Sulfoacetate [extracellular space] → ADP [cytosol] + H+ [cytosol] + Phosphate [cytosol] + Sulfoacetate [cytosol]. Sulfoacetate transport via ABC system, encoded by WP_023363448.1 and WP_023363450.1 and WP_079457954.1.
- ATP [cytosol] + H2O [cytosol] + Sulfate [extracellular space] → ADP [cytosol] + H+ [cytosol] + Phosphate [cytosol] + Sulfate [cytosol]. Sulfate transport via ABC system (EC 3.6.3.25), encoded by WP_083126940.1 or (WP_083125269.1 and WP_083125270.1 and WP_083125271.1 and WP_083125272.1).
- Succinate [cytosol] + L-tartrate [extracellular space] ⇌ L-tartrate [cytosol] + Succinate [extracellular space]. Tartrate/succinate antiporter, encoded by WP_083128128.1.
- ATP [cytosol] + H2O [cytosol] + Taurine [extracellular space] → ADP [cytosol] + H+ [cytosol] + Phosphate [cytosol] + Taurine [cytosol]. Taurine transport via ABC system (EC 3.6.3.36), encoded by WP_023363448.1 and WP_023363450.1 and WP_079457954.1.
- ATP [cytosol] + H2O [cytosol] + Trehalose [extracellular space] → ADP [cytosol] + H+ [cytosol] + Phosphate [cytosol] + Trehalose [cytosol]. Trehalose  transport via ABC system, encoded by WP_083123878.1 and WP_083123879.1 and WP_083123880.1.
- ATP [cytosol] + H2O [cytosol] + Thiosulfate [extracellular space] → ADP [cytosol] + H+ [cytosol] + Phosphate [cytosol] + Thiosulfate [cytosol]. Thiosulfate transport via ABC system (EC 3.6.3.25), encoded by WP_083126940.1 or (WP_083125269.1 and WP_083125270.1 and WP_083125271.1 and WP_083125272.1).
- H+ [extracellular space] + Uracil [extracellular space] → H+ [cytosol] + Uracil [cytosol]. Uracil transport in via proton symport, encoded by WP_083124110.1.
- ATP [cytosol] + H2O [cytosol] + D-Xylose [extracellular space] → ADP [cytosol] + H+ [cytosol] + Phosphate [cytosol] + D-Xylose [cytosol]. D-xylose transport via ABC system, encoded by (WP_083123878.1 and WP_083123879.1 and WP_083123880.1) or (WP_083125168.1 and WP_083125191.1 and WP_083129287.1).
- Citrate [extracellular space] + H+ [extracellular space] + Zinc [extracellular space] → Citrate [cytosol] + H+ [cytosol] + Zinc [cytosol]. Citrate transport in via Zn complex, no gene assigned.
- Zinc [cytosol] + H+ [extracellular space] + Potassium [extracellular space] → H+ [cytosol] + Potassium [cytosol] + Zinc [extracellular space]. Zinc transport out via antiport, encoded by WP_083124067.1.
- Potassium [cytosol] + Sodium [extracellular space] → Sodium [cytosol] + Potassium [extracellular space]. NAKtr, encoded by WP_083127234.1.
- ATP [cytosol] + H2O [cytosol] + Potassium [extracellular space] → ADP [cytosol] + H+ [cytosol] + Potassium [cytosol] + Phosphate [cytosol]. Potassium ABC transporter (EC 3.6.3.12), encoded by WP_083126684.1 and WP_083126685.1 and WP_083126686.1.
- ATP [cytosol] + H2O [cytosol] + Cu2+ [extracellular space] → ADP [cytosol] + Cu2+ [cytosol] + H+ [cytosol] + Phosphate [cytosol]. Copper transport via ABC system (EC 3.6.3.4), encoded by WP_014211206.1.
- ATP [cytosol] + Cu2+ [cytosol] + H2O [cytosol] → ADP [cytosol] + H+ [cytosol] + Phosphate [cytosol] + Cu2+ [extracellular space]. Copper export via ATPase (EC 3.6.3.4), encoded by WP_014211201.1 or WP_014211206.1 or WP_083123847.1 or WP_083126191.1.

Genes: WP_083123218.1, WP_083124021.1, WP_023363448.1, WP_023363450.1, WP_079457954.1, WP_083127848.1, WP_083126365.1, WP_083126366.1, WP_083126367.1, WP_083126368.1, WP_083123876.1, WP_014211206.1, WP_014211201.1, WP_083123847.1, WP_083126191.1, WP_083125999.1, WP_083125210.1, WP_083125290.1, WP_083125291.1, WP_083126438.1, WP_083128295.1, WP_083128292.1, WP_083123289.1, WP_083124396.1, WP_083126806.1, WP_083126157.1, WP_083123878.1, WP_083123879.1, WP_083123880.1, WP_083123233.1, WP_083127034.1, WP_083127036.1, WP_083124102.1, WP_083127610.1, WP_083127611.1, WP_083127613.1, WP_083124351.1, WP_083124352.1, WP_083123830.1, WP_083125026.1, WP_083126475.1, WP_083128128.1, WP_083126684.1, WP_083126685.1, WP_083126686.1, WP_083124566.1, WP_083123886.1, WP_083126884.1, WP_083128861.1, WP_083127234.1, WP_083123761.1, WP_083126047.1, WP_083123450.1, WP_083128996.1, WP_083123220.1, WP_083123221.1, WP_083123222.1, WP_083123223.1, WP_083125767.1, WP_083125768.1, WP_083125769.1, WP_083125867.1, WP_083126175.1, WP_083126940.1, WP_083125269.1, WP_083125270.1, WP_083125271.1, WP_083125272.1, WP_083124110.1, WP_083125168.1, WP_083125191.1, WP_083129287.1, WP_083124067.1